A KEGG organism pathway
Organism: Staphylococcus lutrae (Prokaryotes > Bacteria > Bacilli > Staphylococcus)
Derived from the reference map by orthology, which does not show that the pathway is active here.

## Reactions
* 1-Hydroxymethylnaphthalene => 1-Naphthaldehyde. 1-Hydroxymethylnaphthalene + NAD+ <=> 1-Naphthaldehyde + NADH + H+ (R06917, EC 1.1.1.1). Catalysed by acetaldehyde dehydrogenase / alcohol dehydrogenase: B5P37_05620.
* (2-Naphthyl)methanol => 2-Naphthaldehyde. (2-Naphthyl)methanol + NAD+ <=> 2-Naphthaldehyde + NADH + H+ (R06927, EC 1.1.1.1). Catalysed by acetaldehyde dehydrogenase / alcohol dehydrogenase: B5P37_05620.

This pathway is Naphthalene degradation - Staphylococcus lutrae.
KEGG pathway slz00626
Class: Metabolism > Xenobiotics biodegradation and metabolism
